Organism: Triticum aestivum
Source: MapMan bin assignment (PLAZA 5.0)

Kleisin-like bridging component (6):
- LOC123136746 (non-structural maintenance of chromosomes element 4 homolog A)
- LOC123168924 (non-structural maintenance of chromosomes element 4 homolog A)
- LOC123148459 (non-structural maintenance of chromosomes element 4 homolog A)
- LOC123156376 (non-structural maintenance of chromosomes element 4 homolog A)
- LOC123132655 (non-structural maintenance of chromosomes element 4 homolog A)
- LOC123144232 (non-structural maintenance of chromosomes element 4 homolog A)

Ubiquitin ligase component (3):
LOC123103110, LOC123120433, LOC123111301

Component (3):
LOC123044966 LOC123052857 LOC123188742

MapMan bin: DNA damage response > homologous recombination repair (HR) > Smc5-Smc6 complex > NSE1-NSE3-NSE4 subcomplex
Identifier: 14.3.6.2
Parent bin: DNA damage response > homologous recombination repair (HR) > Smc5-Smc6 complex
Child terms with annotated genes: DNA damage response > homologous recombination repair (HR) > Smc5-Smc6 complex > NSE1-NSE3-NSE4 subcomplex > Kleisin-like bridging component NSE4 (6); DNA damage response > homologous recombination repair (HR) > Smc5-Smc6 complex > NSE1-NSE3-NSE4 subcomplex > ubiquitin ligase component NSE1 (3); DNA damage response > homologous recombination repair (HR) > Smc5-Smc6 complex > NSE1-NSE3-NSE4 subcomplex > component NSE3 (3)
